# Ascorbate and aldarate metabolism - Aeromicrobium erythreum
KEGG pathway aer00053
Organism: Aeromicrobium erythreum (Prokaryotes > Bacteria > Actinomycetota > Aeromicrobium)
Projected from a reference pathway through KEGG orthologs, so not all of it need apply to this organism.
Class: Metabolism > Carbohydrate metabolism

Reactions
* UDP-glucose => UDP-glucuronate. UDP-glucose + H2O + 2 NAD+ <=> UDP-glucuronate + 2 NADH + 2 H+ (R00286, EC 1.1.1.22). Catalysed by UDPglucose 6-dehydrogenase: AERYTH_15580.
* L-Ribulose 5-phosphate <=> D-Xylulose 5-phosphate (R05850, EC 5.1.3.4). Catalysed by L-ribulose-5-phosphate 4-epimerase: AERYTH_15280.
* GDP-mannose <=> GDP-L-galactose (R00889, EC 5.1.3.18). Catalysed by GDP-D-mannose 3', 5'-epimerase: AERYTH_14005.
* D-Glucuronolactone <=> D-Glucarate. D-Glucuronolactone + NAD+ + 2 H2O <=> D-Glucarate + NADH + H+ (R02957, EC 1.2.1.3). Catalysed by aldehyde dehydrogenase (NAD+): AERYTH_04115.
* 2,5-Dioxopentanoate <=> 2-Oxoglutarate. 2,5-Dioxopentanoate + NADP+ + H2O <=> 2-Oxoglutarate + NADPH + H+ (R00264, EC 1.2.1.3). Catalysed by aldehyde dehydrogenase (NAD+): AERYTH_04115.
* GDP-mannose <=> GDP-L-gulose (R07672, EC 5.1.3.18). Catalysed by GDP-D-mannose 3', 5'-epimerase: AERYTH_14005.
* GDP-L-gulose <=> GDP-L-galactose (R07673, EC 5.1.3.-). Catalysed by GDP-D-mannose 3', 5'-epimerase: AERYTH_14005.
